Amino sugar and nucleotide sugar metabolism in Phaeosphaeria nodorum (strain SN15 / ATCC MYA-4574 / FGSC 10173)
Subsystem of Path2Models BMID000000140937, a genome-scale metabolic model of Phaeosphaeria nodorum (strain SN15 / ATCC MYA-4574 / FGSC 10173). It holds 31 reactions and 43 genes.
The model assigns no subsystems; reactions are grouped by the KEGG pathway of their KEGG reaction, so a group may be only a fragment of its pathway. Arrows are two-way because the pipeline did not curate directions.

reaction | equation | compartment | EC | gene rule | PMID
UDP-glucose 4-epimerase | UDP-D-glucose(2-) <-> UDP-alpha-D-galactose | intracellular | 5.1.3.2 | SNOG_14043 or SNOG_14228 | -
UDP-glucose:alpha-D-galactose-1-phosphate uridylyltransferase | alpha-D-galactose 1-phosphate(2-) + UDP-D-glucose(2-) <-> alpha-D-glucose 1-phosphate(2-) + UDP-alpha-D-galactose | intracellular | 2.7.7.12 | SNOG_13631 | -
alpha-D-Glucose 1-phosphate 1,6-phosphomutase | alpha-D-glucose 6-phosphate(2-) <-> alpha-D-glucose 1-phosphate(2-) | intracellular | 5.4.2.10, 5.4.2.2, 5.4.2.5, 5.4.2.6, 5.4.2.8 | SNOG_03143 or SNOG_08437 | -
UTP:alpha-D-glucose-1-phosphate uridylyltransferase | H(+) + diphosphate(3-) + UDP-D-glucose(2-) <-> H(+) + UTP (3-) + alpha-D-glucose 1-phosphate(2-) | intracellular | 2.7.7.9 | SNOG_09845 | -
UTP:N-acetyl-alpha-D-glucosamine-1-phosphate uridylyltransferase | H(+) + diphosphate(3-) + UDP-N-acetyl-alpha-D-glucosamine(2-) <-> H(+) + UTP (3-) + N-acetyl-alpha-D-glucosamine 1-phosphate(2-) | intracellular | 2.7.7.23 | SNOG_11603 | -
N-Acetyl-D-glucosamine 1-phosphate 1,6-phosphomutase | N-acetyl-D-glucosamine 6-phosphate <-> N-acetyl-alpha-D-glucosamine 1-phosphate(2-) | intracellular | 5.4.2.3 | SNOG_08066 | -
UTP:alpha-D-galactose-1-phosphate uridylyltransferase | H(+) + diphosphate(3-) + UDP-alpha-D-galactose <-> H(+) + UTP (3-) + alpha-D-galactose 1-phosphate(2-) | intracellular | 2.7.7.10 | SNOG_13631 | -
ATP:D-galactose 1-phosphotransferase | H(+) + alpha-D-galactose 1-phosphate(2-) + ADP <-> ATP + D-galactopyranose | intracellular | 2.7.1.6 | SNOG_07966 | -
N-Acetyl-D-glucosamine-6-phosphate amidohydrolase | H2O + N-acetyl-D-glucosamine 6-phosphate <-> acetate + 2-ammonio-2-deoxy-D-glucopyranose 6-phosphate(1-) | intracellular | 3.5.1.25 | SNOG_02546 or SNOG_07546 or SNOG_07753 | -
L-glutamine:D-fructose-6-phosphate isomerase (deaminating) | L-glutamine zwitterion + beta-D-fructofuranose 6-phosphate(2-) <-> 2-ammonio-2-deoxy-D-glucopyranose 6-phosphate(1-) + L-glutamate | intracellular | 2.6.1.16 | SNOG_03801 or SNOG_10828 | -
D-glucosamine-6-phosphate aminohydrolase (ketol isomerizing) | H2O + 2-ammonio-2-deoxy-D-glucopyranose 6-phosphate(1-) <-> NH4(+) + beta-D-fructofuranose 6-phosphate(2-) | intracellular | 3.5.99.6 | SNOG_10828 or SNOG_03801 | -
alpha-D-Glucose 6-phosphate ketol-isomerase | beta-D-fructofuranose 6-phosphate(2-) <-> alpha-D-glucose 6-phosphate(2-) | intracellular | 5.3.1.9 | SNOG_13608 | -
ATP:alpha-D-glucose 6-phosphotransferase | H(+) + alpha-D-glucose 6-phosphate(2-) + ADP <-> ATP + alpha-D-glucose | intracellular | 2.7.1.1, 2.7.1.2 | SNOG_09534 or SNOG_15620 | -
Polyphosphate:D-glucose 6-phosphotransferase | an oligophosphate + alpha-D-glucose <-> an oligophosphate + alpha-D-glucose 6-phosphate(2-) | intracellular | 2.7.1.63 | SNOG_09534 or SNOG_15620 | -
ATP:D-fructose 6-phosphotransferase | H(+) + ADP + beta-D-fructofuranose 6-phosphate(2-) <-> beta-D-fructofuranose + ATP | intracellular | 2.7.1.1, 2.7.1.4 | SNOG_09534 or SNOG_15620 | -
D-mannose-6-phosphate aldose-ketose-isomerase | beta-D-fructofuranose 6-phosphate(2-) <-> D-mannopyranose 6-phosphate(2-) | intracellular | 5.3.1.8 | SNOG_07518 | -
ATP:D-mannose 6-phosphotransferase | H(+) + D-mannopyranose 6-phosphate(2-) + ADP <-> D-mannopyranose + ATP | intracellular | 2.7.1.1, 2.7.1.7 | SNOG_09534 or SNOG_15620 | -
Protein-N(pai)-phosphohistidine:sugar N(pai)-phosphotransferase | 2 H(+) + D-mannopyranose 6-phosphate(2-) + Protein histidine <-> D-mannopyranose + Protein N(pi)-phospho-L-histidine | intracellular | 2.7.1.69 | SNOG_09534 or SNOG_15620 | -
D-mannose 6-phosphate 1,6-phosphomutase | alpha-D-mannose 1-phosphate(2-) <-> D-mannopyranose 6-phosphate(2-) | intracellular | 5.4.2.8 | SNOG_03694 | -
acetyl-CoA:D-glucosamine-6-phosphate N-acetyltransferase | H(+) + CoA + N-acetyl-D-glucosamine 6-phosphate <-> acetyl-CoA(4-) + 2-ammonio-2-deoxy-D-glucopyranose 6-phosphate(1-) | intracellular | 2.3.1.4 | SNOG_07753 or SNOG_02546 or SNOG_07546 | -
ATP:D-glucosamine 6-phosphotransferase | H(+) + 2-ammonio-2-deoxy-D-glucopyranose 6-phosphate(1-) + ADP <-> ATP + 2-ammonio-2-deoxy-D-glucopyranose | intracellular | 2.7.1.1, 2.7.1.59, 2.7.1.8 | SNOG_09534 or SNOG_15620 | -
D-Mannitol:NAD+ 2-oxidoreductase | H2O + D-glucosaminide <-> D-glucosaminide + 2-ammonio-2-deoxy-D-glucopyranose | intracellular | 3.2.1.165 | SNOG_15490 | -
NADH:ferricytochrome-b5 oxidoreductase | 2 ferrocytochrome b5 + NAD(+) <-> NADH(2-) + 2 ferricytochrome b5 | intracellular | 1.6.2.2 | SNOG_09680 or SNOG_11449 or SNOG_16508 | -
chitobiose N-acetylglucosaminohydrolase | N,N'-diacetylchitobiose + H2O <-> 2 N-acetyl-D-glucosamine | intracellular | 3.2.1.52 | SNOG_02547 or SNOG_09570 or SNOG_12118 | -
D-Mannitol:NAD+ 2-oxidoreductase | H2O + chitin <-> N-acetyl-D-glucosamine + chitin | intracellular | 3.2.1.14 | SNOG_00269 or SNOG_00865 or SNOG_04719 or SNOG_08680 or SNOG_14474 | -
[1,4-(N-Acetyl-beta-D-glucosaminyl)]n glycanohydrolase | H2O + chitin <-> N-acetyl-D-glucosaminide + chitin | intracellular | 3.2.1.14 | SNOG_00269 or SNOG_00865 or SNOG_04719 or SNOG_08680 or SNOG_14474 | -
UDP-N-acetyl-D-glucosamine:chitin 4-beta-N-acetylglucosaminyl-transferase | UDP + chitin <-> UDP-N-acetyl-alpha-D-glucosamine(2-) + chitin | intracellular | 2.4.1.16 | SNOG_04257 or SNOG_05499 or SNOG_05925 or SNOG_06555 or SNOG_13325 or SNOG_13326 or SNOG_13479 | -
GTP:alpha-D-mannose-1-phosphate guanylyltransferase | H(+) + GTP + alpha-D-mannose 1-phosphate(2-) <-> diphosphate(3-) + GDP-alpha-D-mannose | intracellular | 2.7.7.13 | SNOG_06386 | -
GDP:D-mannose-1-phosphate guanylyltransferase | H(+) + GDP-alpha-D-mannose + phosphate <-> H(+) + GDP(2-) + alpha-D-mannose 1-phosphate(2-) | intracellular | 2.7.7.22 | SNOG_06386 | -
D-xylose xylohydrolase | H2O + 1,4-beta-D-Xylan <-> D-xylose + 1,4-beta-D-Xylan | intracellular | 3.2.1.37 | SNOG_00345 or SNOG_08993 | -
alpha-L-arabinan arabinofuranohydrolase | H2O + Arabinan <-> L-arabinopyranose + Arabinan | intracellular | 3.2.1.55 | SNOG_06067 or SNOG_15449 | -